Organism: Molossus molossus. Proteins placed by automatic annotation (unreviewed entries).

Sub-pathway: pyridoxine 5'-phosphate from D-erythrose 4-phosphate
Step 3 of 5: phosphoserine transaminase (EC 2.6.1.52). Genes: HJG59_014934 (A0A7J8EGC7), HJG59_010984 (A0A7J8HI54)
  O-phospho-L-serine + 2-oxoglutarate = 3-phosphooxypyruvate + L-glutamate [RHEA:14329]

Pathway: pyridoxine 5'-phosphate biosynthesis (cofactor biosynthesis) in Molossus molossus.
